# Solute transport > porins > outer membrane porin (OEP24)

Organism: Eucalyptus grandis
Source: MapMan bin assignment (PLAZA 5.0)

Genes assigned to this bin (1):
- LOC104449032 (outer envelope pore protein 24, chloroplastic)

Identifier: 24.4.4
Parent bin: Solute transport > porins
